Clostridium_fungisolvens_TW1 (FreilichLab/Supplementary_methanogenesis): Glutathione metabolism
Organism: Clostridium fungisolvens
4 reactions and 14 genes.
The model file names no subsystems; reactions are grouped by the subsystem or pathway that their identifiers have in BiGG, VMH, KEGG or MetaCyc, so a group may be only a fragment of its pathway.

1. L cysteinylglycine dipeptidase (rxn00650_c0), EC 3.4.11.1, 3.4.11.2, 3.4.11.23
   H2O + Cys-Gly ⇌ Glycine + L-Cysteine  (cytosol_0)
   Genes: fig_6666666_901739_peg_3992 or fig_6666666_901739_peg_4132 or fig_6666666_901739_peg_3945 or fig_6666666_901739_peg_2421 or fig_6666666_901739_peg_2149 or fig_6666666_901739_peg_4139

2. glutathione gamma glutamylaminopeptidase (rxn00350_c0), EC 2.3.2.2, 3.4.19.13
   L-Glutamate + Cys-Gly → GSH + H2O  (cytosol_0)

3. Glutathione:hydrogen-peroxide oxidoreductase (rxn00205_c0), EC 1.11.1.9
   2 GSH + H2O2 → Oxidized glutathione + 2 H2O  (cytosol_0)
   Genes: fig_6666666_901739_peg_3768 or fig_6666666_901739_peg_3767 or fig_6666666_901739_peg_423

4. Thiosulfate:thiol sulfurtransferase (rxn06060_c0), EC 2.8.1.3
   H2S2O3 + 2 GSH + H+ ⇌ Oxidized glutathione + Sulfite + H2S  (cytosol_0)
   Genes: fig_6666666_901739_peg_4487 or fig_6666666_901739_peg_4409 or fig_6666666_901739_peg_1319 or fig_6666666_901739_peg_3273 or fig_6666666_901739_peg_963